Nutrient uptake > metal homeostasis > reduction-based strategy uptake
Arabidopsis thaliana, MapMan bin assignment (PLAZA 5.0)

Identifier: 25.4.1
Parent bin: Nutrient uptake > metal homeostasis
Child terms with annotated genes: Nutrient uptake > metal homeostasis > reduction-based strategy uptake > metal ion-chelate reductase (FRO) (8); Nutrient uptake > metal homeostasis > reduction-based strategy uptake > iron/zinc/manganese/cobalt cation uptake transporter (IRT) (2)

Nutrient uptake > metal homeostasis > reduction-based strategy uptake > metal ion-chelate reductase (FRO) (8):
- FRO1
- FRO2 (ferric reduction oxidase 2)
- FRO3 (ferric reduction oxidase 3)
- FRO4 (ferric reduction oxidase 4)
- FRO5 (ferric reduction oxidase 5)
- FRO6 (ferric reduction oxidase 6)
- FRO7 (ferric reduction oxidase 7)
- FRO8 (ferric reduction oxidase 8)

Nutrient uptake > metal homeostasis > reduction-based strategy uptake > iron/zinc/manganese/cobalt cation uptake transporter (IRT) (2):
IRT2, IRT1
